Bacterial chemotaxis - Roseinatronobacter sp. S2
KEGG pathway pbae02030
Organism: Roseinatronobacter sp. S2 (Prokaryotes > Bacteria > Alphaproteobacteria > Roseinatronobacter)
Genes are placed on KEGG's reference pathway by orthology. The organism may not use every step.
Class: Cellular Processes > Cell motility

Chemotaxis is the process by which cells sense chemical gradients in their environment and then move towards more favorable conditions. In chemotaxis, events at the receptors control autophosphorylation of the CheA histidine kinase, and the phosphohistidine is the substrate for the response regulator CheY, which catalyzes the transfer of the phosphoryl group to a conserved aspartate. The resulting CheY-P can interact with the switch mechanism in the motor. This interaction causes a change in behavior, such as in direction or speed of rotation of flagella.

## Interactions and regulation (reference wiring, genes placed by orthology)
- Key: -> activation, -| inhibition, => induced expression, =| repressed expression, --- binding, -+- dissociation, ..> indirect effect, -/- lost interaction, ... state change.
- P8S53_12665 [cheA] -> P8S53_12660 [cheY]/P8S53_12680 [cheY]; P8S53_12650 [cheB] (phosphorylation)
- P8S53_12650 [cheB] -> P8S53_12630 [mcp]/P8S53_12635 [mcp] (demethylation, inhibition)
- P8S53_12630 [mcp]/P8S53_12635 [mcp] -> the complex of P8S53_12670 [cheW] + P8S53_12665 [cheA]
- P8S53_12660 [cheY]/P8S53_12680 [cheY] ..> the complex of P8S53_08360 [fliN] + P8S53_00285 [fliM] + P8S53_10070 [fliG]
- the complex of P8S53_08360 [fliN] + P8S53_00285 [fliM] + P8S53_10070 [fliG] ..> the complex of motA + P8S53_02895 [motB]
- P8S53_12645 [cheD] -> P8S53_12630 [mcp]/P8S53_12635 [mcp]
- P8S53_12675 [cheR] -> P8S53_12630 [mcp]/P8S53_12635 [mcp] (methylation, inhibition)
- P8S53_08360 [fliN] -| P8S53_12660 [cheY]/P8S53_12680 [cheY] (dephosphorylation)
- D-Ribose -> P8S53_00990 [rbsB] group (P8S53_00990 [rbsB], P8S53_04205 [rbsB], P8S53_05470 [rbsB], P8S53_19010 [rbsB], P8S53_19290 [rbsB])

## Genes
- P8S53_12630: methyl-accepting chemotaxis protein [K03406]
- P8S53_12635: methyl-accepting chemotaxis protein [K03406]
- P8S53_00990: sugar ABC transporter substrate-binding protein [K10439]
- P8S53_04205: ABC transporter substrate-binding protein [K10439]
- P8S53_05470: ABC transporter substrate-binding protein [K10439]
- P8S53_19010: substrate-binding domain-containing protein [K10439]
- P8S53_19290: ABC transporter substrate-binding protein [K10439]
- P8S53_12665: chemotaxis protein CheA [K03407; EC 2.7.13.3]
- P8S53_12670: chemotaxis protein CheW [K03408]
- P8S53_12660: response regulator [K03413]
- P8S53_12680: response regulator [K03413]
- P8S53_12650: CheB methylesterase domain-containing protein [K03412; EC 3.1.1.61, 3.5.1.44]
- P8S53_12645: chemotaxis protein CheD [K03411; EC 3.5.1.44]
- P8S53_12675: CheR family methyltransferase [K00575; EC 2.1.1.80]
- P8S53_10070: FliG C-terminal domain-containing protein [K02410]
- P8S53_00285: FliM/FliN family flagellar motor C-terminal domain-containing protein [K02416]
- P8S53_08360: FliM/FliN family flagellar motor switch protein [K02417]
- motA (P8S53_08330): flagellar motor stator protein MotA [K02556]
- P8S53_02895: flagellar motor protein MotB [K02557]
